Organism: Amycolatopsis acidicola. Proteins placed by automatic annotation (unreviewed entries).

Sub-pathway: L-cysteine from L-homocysteine and L-serine
Step 1 of 2: cystathionine beta-synthase (EC 4.2.1.22). Genes: FPZ12_011620 (A0A5N0V792)
  L-homocysteine + L-serine = L,L-cystathionine + H2O [RHEA:10112]

Pathway: L-cysteine biosynthesis (amino-acid biosynthesis) in Amycolatopsis acidicola.
